Pathway: D-Amino acid metabolism - Lentibacillus sp. CBA3610
KEGG pathway lex00470
Organism: Lentibacillus sp. CBA3610 (Prokaryotes > Bacteria > Bacilli > Lentibacillus)
The steps and any description are KEGG's general ones. This genome's genes are matched to them by orthology.
Only part of this genome's gene assignments is listed here.
Class: Metabolism > Metabolism of other amino acids

[Reactions]
- D-Ornithine <=> 5-Amino-2-oxopentanoic acid. D-Ornithine + 2-Oxo acid <=> 5-Amino-2-oxopentanoic acid + D-Amino acid (R02459, EC 2.6.1.21). Catalysed by D-alanine transaminase: dat (Len3610_01465).
- D-Arginine <=> 5-Guanidino-2-oxopentanoate. D-Arginine + 2-Oxo acid <=> 5-Guanidino-2-oxopentanoate + D-Amino acid (R02924, EC 2.6.1.21). Catalysed by D-alanine transaminase: dat.
- L-Alanine <=> D-Alanine (R00401, EC 5.1.1.1). Catalysed by alanine racemase: alr (Len3610_10885).
- D-Alanine <=> Pyruvate. D-Alanine + 2-Oxoglutarate <=> Pyruvate + D-Glutamate (R01148, EC 2.6.1.21). Catalysed by D-alanine transaminase: dat.
- D-Alanine => D-Alanyl-D-alanine. ATP + 2 D-Alanine <=> ADP + Orthophosphate + D-Alanyl-D-alanine (R01150, EC 6.3.2.4). Catalysed by D-alanine-D-alanine ligase: Len3610_17530.
- D-Alanine <=> Pyruvate. D-Amino acid + Pyruvate <=> 2-Oxo acid + D-Alanine (R01344, EC 2.6.1.21). Catalysed by D-alanine transaminase: dat.
- D-Glutamine => D-Glutamate. D-Glutamine + H2O <=> D-Glutamate + Ammonia (R01579, EC 3.5.1.2). Catalysed by glutaminase: Len3610_20085; phosphoribosylformylglycinamidine synthase subunit PurQ / glutaminase: purQ (Len3610_19690).
- D-Phenylalanine <=> Phenylpyruvate. D-Phenylalanine + 2-Oxoglutarate <=> Phenylpyruvate + D-Glutamate (R01582, EC 2.6.1.21). Catalysed by D-alanine transaminase: dat.
- LL-2,6-Diaminoheptanedioate <=> meso-2,6-Diaminoheptanedioate (R02735, EC 5.1.1.7). Catalysed by diaminopimelate epimerase: Len3610_19120.
- meso-2,6-Diaminoheptanedioate => L-Lysine. meso-2,6-Diaminoheptanedioate <=> L-Lysine + CO2 (R00451, EC 4.1.1.20). Catalysed by diaminopimelate decarboxylase: lysA (Len3610_06140).
- D-Lysine => 6-Amino-2-oxohexanoate. D-Lysine + 2-Oxo acid <=> 6-Amino-2-oxohexanoate + D-Amino acid (R02851, EC 2.6.1.21). Catalysed by D-alanine transaminase: dat.
